L-proline biosynthesis in Paraburkholderia steynii

Class: Amino-acid biosynthesis. Proteins placed by automatic annotation (unreviewed entries).

Sub-pathway: L-glutamate 5-semialdehyde from L-glutamate
Step 1 of 2: glutamate 5-kinase (EC 2.7.2.11). Genes: proB (SAMN04487926_110236, A0A7Z7B7I8)
  L-glutamate + ATP = L-glutamyl 5-phosphate + ADP [RHEA:14877]
Step 2 of 2: glutamate-5-semialdehyde dehydrogenase (EC 1.2.1.41). Genes: proA (BZM27_33610, A0A4R0XEV6), proA (SAMN04487926_110170, A0A7Z7B7E2)
  L-glutamate 5-semialdehyde + phosphate + NADP(+) = L-glutamyl 5-phosphate + NADPH + H(+) [RHEA:19541]

Sub-pathway: L-proline from L-glutamate 5-semialdehyde
Step 1 of 1: pyrroline-5-carboxylate reductase (EC 1.5.1.2). Genes: proC (SAMN04487926_110101, A0A7Z7FHP3)
  L-proline + NADP(+) = (S)-1-pyrroline-5-carboxylate + NADPH + 2 H(+) [RHEA:14109]
  L-proline + NAD(+) = (S)-1-pyrroline-5-carboxylate + NADH + 2 H(+) [RHEA:14105]
